Organism: Methanolobus tindarius DSM 2278. Proteins placed by automatic annotation (unreviewed entries).

Sub-pathway: L-glutamate 5-semialdehyde from L-glutamate
Step 1 of 2: glutamate 5-kinase (EC 2.7.2.11). Genes: proB (MettiDRAFT_2120, W9DZ45)
  L-glutamate + ATP = L-glutamyl 5-phosphate + ADP [RHEA:14877]
Step 2 of 2: glutamate-5-semialdehyde dehydrogenase (EC 1.2.1.41). Genes: proA (MettiDRAFT_2121, W9DY74)
  L-glutamate 5-semialdehyde + phosphate + NADP(+) = L-glutamyl 5-phosphate + NADPH + H(+) [RHEA:19541]

Sub-pathway: L-proline from L-glutamate 5-semialdehyde
Step 1 of 1: pyrroline-5-carboxylate reductase (EC 1.5.1.2). Genes: proC (MettiDRAFT_1131, W9DQQ2)
  L-proline + NADP(+) = (S)-1-pyrroline-5-carboxylate + NADPH + 2 H(+) [RHEA:14109]
  L-proline + NAD(+) = (S)-1-pyrroline-5-carboxylate + NADH + 2 H(+) [RHEA:14105]

Pathway: L-proline biosynthesis (amino-acid biosynthesis) in Methanolobus tindarius DSM 2278.
